Organism: Simonsiella muelleri ATCC 29453. Proteins placed by automatic annotation (unreviewed entries).

Member: 4-hydroxybenzoate polyprenyltransferase (EC 2.5.1.39). Genes: ubiA (HMPREF9021_00675, V9H666)
  all-trans-octaprenyl diphosphate + 4-hydroxybenzoate = 4-hydroxy-3-(all-trans-octaprenyl)benzoate + diphosphate [RHEA:27782]
Member: 2-methoxy-6-polyprenyl-1,4-benzoquinol methylase (EC 2.1.1.201); demethylmenaquinone methyltransferase (EC 2.1.1.163). Genes: ubiE (HMPREF9021_00171, V9H9H8)
  a 2-methoxy-6-(all-trans-polyprenyl)benzene-1,4-diol + S-adenosyl-L-methionine = a 5-methoxy-2-methyl-3-(all-trans-polyprenyl)benzene-1,4-diol + S-adenosyl-L-homocysteine + H(+) [RHEA:28286]
  a 2-demethylmenaquinol + S-adenosyl-L-methionine = a menaquinol + S-adenosyl-L-homocysteine + H(+) [RHEA:42640]
Member: 3-demethylubiquinol 3-O-methyltransferase (EC 2.1.1.64); 2-polyprenyl-6-hydroxyphenol methylase (EC 2.1.1.222). Genes: ubiG (HMPREF9021_01511, V9H805)
  a 3-demethylubiquinol + S-adenosyl-L-methionine = a ubiquinol + S-adenosyl-L-homocysteine + H(+) [RHEA:44380]
  a 3-(all-trans-polyprenyl)benzene-1,2-diol + S-adenosyl-L-methionine = a 2-methoxy-6-(all-trans-polyprenyl)phenol + S-adenosyl-L-homocysteine + H(+) [RHEA:31411]
Other members. Genes: HMPREF9021_01457 (V9H5V4), ubiK (HMPREF9021_00926, V9H8L7), HMPREF9021_01919 (V9HL82)

Pathway: ubiquinone biosynthesis (cofactor biosynthesis) in Simonsiella muelleri ATCC 29453.
